Membrane Lipid Metabolism in Variovorax soli NBRC 106424
Subsystem of EMBL GEMs Variovorax soli NBRC 106424, a genome-scale metabolic model of Variovorax soli NBRC 106424. It holds 54 reactions and 41 genes.
The model file names no subsystems; reactions are grouped by the subsystem or pathway that their identifiers have in BiGG, VMH, KEGG or MetaCyc, so a group may be only a fragment of its pathway.

reaction | equation | compartment | EC | gene rule | PMID
Acyl-CoA dehydrogenase (butanoyl-CoA) | Butanoyl-CoA + Flavin adenine dinucleotide oxidized <-> Crotonoyl-CoA + Flavin adenine dinucleotide reduced | cytosol | 1.3.99.3 | WP_068641056.1 or WP_068641262.1 or WP_068642348.1 or WP_068643524.1 or WP_068643952.1 or WP_068644174.1 or WP_068644175.1 or WP_068645032.1 | -
3-hydroxyacyl-CoA dehydratase (3-hydroxybutanoyl-CoA) | (S)-3-Hydroxybutanoyl-CoA <-> Crotonoyl-CoA + H2O | cytosol | 4.2.1.55 | WP_068640227.1 or WP_068640728.1 or WP_068642622.1 or WP_068643630.1 or WP_068644007.1 or WP_068644279.1 or WP_068644616.1 or WP_068644783.1 | -
Acyl-CoA dehydrogenase (hexanoyl-CoA) | Flavin adenine dinucleotide oxidized + Hexanoyl-CoA (n-C6:0CoA) <-> Flavin adenine dinucleotide reduced + Trans-Hex-2-enoyl-CoA | cytosol | 1.3.99.3 | WP_068641056.1 or WP_068641262.1 or WP_068642348.1 or WP_068643524.1 or WP_068643952.1 or WP_068644174.1 or WP_068644175.1 or WP_068645032.1 | -
3-hydroxyacyl-CoA dehydratase (3-hydroxyhexanoyl-CoA) | (S)-3-Hydroxyhexanoyl-CoA <-> H2O + Trans-Hex-2-enoyl-CoA | cytosol | 4.2.1.74 | WP_068640227.1 or WP_068642622.1 or WP_068643630.1 or WP_068644007.1 or WP_068644279.1 or WP_068644616.1 or WP_068644783.1 | -
Acyl-CoA dehydrogenase (octanoyl-CoA) | Flavin adenine dinucleotide oxidized + Octanoyl-CoA (n-C8:0CoA) <-> Flavin adenine dinucleotide reduced + Trans-Oct-2-enoyl-CoA | cytosol | 1.3.99.3 | WP_068641056.1 or WP_068641262.1 or WP_068643524.1 or WP_068643952.1 or WP_068644174.1 or WP_068644175.1 or WP_068645032.1 | -
3-hydroxyacyl-CoA dehydratase (3-hydroxyoctanoyl-CoA) | (S)-3-Hydroxyoctanoyl-CoA <-> H2O + Trans-Oct-2-enoyl-CoA | cytosol | 4.2.1.74 | WP_068640227.1 or WP_068642622.1 or WP_068643630.1 or WP_068644007.1 or WP_068644279.1 or WP_068644616.1 or WP_068644783.1 | -
Acyl-CoA dehydrogenase (dodecanoyl-CoA) | Dodecanoyl-CoA (n-C12:0CoA) + Flavin adenine dinucleotide oxidized -> Trans-Dodec-2-enoyl-CoA + Flavin adenine dinucleotide reduced | cytosol | 1.3.99.3 | WP_068641056.1 or WP_068641262.1 or WP_068643524.1 or WP_068643952.1 or WP_068644174.1 or WP_068644175.1 or WP_068645032.1 | -
3-hydroxyacyl-CoA dehydratase (3-hydroxydodecanoyl-CoA) | (S)-3-Hydroxydodecanoyl-CoA <-> Trans-Dodec-2-enoyl-CoA + H2O | cytosol | 4.2.1.74 | WP_068640227.1 or WP_068642622.1 or WP_068643630.1 or WP_068644007.1 or WP_068644279.1 or WP_068644616.1 or WP_068644783.1 | -
Acyl-CoA dehydrogenase (tetradecanoyl-CoA) | Flavin adenine dinucleotide oxidized + Tetradecanoyl-CoA (n-C14:0CoA) <-> Flavin adenine dinucleotide reduced + Trans-Tetradec-2-enoyl-CoA | cytosol | 1.3.99.3 | WP_068641056.1 or WP_068641262.1 or WP_068643524.1 or WP_068643952.1 or WP_068644174.1 or WP_068644175.1 or WP_068645032.1 | -
3-cis-2-trans-enoyl-CoA isomerase | Tetradecenoyl-CoA (n-C14:1CoA) <-> Trans-Tetradec-2-enoyl-CoA | cytosol | 5.3.3.8 | WP_068640227.1 or WP_068643630.1 or WP_068644007.1 or WP_068644279.1 or WP_068644616.1 or WP_084242105.1 | -
3-hydroxyacyl-CoA dehydratase (3-hydroxytetradecanoyl-CoA) | (S)-3-Hydroxytetradecanoyl-CoA <-> H2O + Trans-Tetradec-2-enoyl-CoA | cytosol | 4.2.1.74 | WP_068640227.1 or WP_068642622.1 or WP_068643630.1 or WP_068644007.1 or WP_068644279.1 or WP_068644616.1 or WP_068644783.1 | -
Acyl-CoA dehydrogenase (octadecanoyl-CoA) | Flavin adenine dinucleotide oxidized + Stearoyl-CoA (n-C18:0CoA) <-> Flavin adenine dinucleotide reduced + Trans-Octadec-2-enoyl-CoA | cytosol | - | WP_068641056.1 or WP_068641262.1 or WP_068643524.1 or WP_068643952.1 or WP_068644174.1 or WP_068644175.1 or WP_068645032.1 | -
3-cis-2-trans-enoyl-CoA isomerase | Octadecenoyl-CoA (n-C18:1CoA) <-> Trans-Octadec-2-enoyl-CoA | cytosol | 5.3.3.8 | WP_068640227.1 or WP_068643630.1 or WP_068644007.1 or WP_068644279.1 or WP_068644616.1 or WP_084242105.1 | -
3-hydroxyacyl-CoA dehydratase (3-hydroxyoctadecanoyl-CoA) | (S)-3-Hydroxyoctadecanoyl-CoA <-> H2O + Trans-Octadec-2-enoyl-CoA | cytosol | 4.2.1.134 | WP_068640227.1 or WP_068642622.1 or WP_068643630.1 or WP_068644007.1 or WP_068644279.1 or WP_068644616.1 | -
3-cis-2-trans-enoyl-CoA isomerase | Hexadecenoyl-CoA (n-C16:1CoA) <-> Trans-Hexadec-2-enoyl-CoA | cytosol | 5.3.3.8 | WP_068640227.1 or WP_068643630.1 or WP_068644007.1 or WP_068644279.1 or WP_068644616.1 or WP_084242105.1 | -
Acyl-CoA dehydrogenase (hexadecanoyl-CoA) | Flavin adenine dinucleotide oxidized + Palmitoyl-CoA (n-C16:0CoA) <-> Flavin adenine dinucleotide reduced + Trans-Hexadec-2-enoyl-CoA | cytosol | 1.3.99.3 | WP_068641056.1 or WP_068641262.1 or WP_068643524.1 or WP_068643952.1 or WP_068644174.1 or WP_068644175.1 or WP_068645032.1 | -
3-hydroxyacyl-CoA dehydratase (3-hydroxyhexadecanoyl-CoA) | (S)-3-Hydroxyhexadecanoyl-CoA <-> H2O + Trans-Hexadec-2-enoyl-CoA | cytosol | 4.2.1.74 | WP_068640227.1 or WP_068642622.1 or WP_068643630.1 or WP_068644007.1 or WP_068644279.1 or WP_068644616.1 or WP_068644783.1 | -
Acetyl-CoA C-acetyltransferase | 2 Acetyl-CoA <-> Acetoacetyl-CoA + Coenzyme A | cytosol | 2.3.1.9 | WP_068640243.1 or WP_068641263.1 or WP_068642584.1 or WP_068643640.1 or WP_068644176.1 or WP_068644218.1 or WP_068645268.1 | -
3-hydroxyacyl-CoA dehydrogenase (acetoacetyl-CoA) | Acetoacetyl-CoA + H+ + Nicotinamide adenine dinucleotide - reduced <-> (S)-3-Hydroxybutanoyl-CoA + Nicotinamide adenine dinucleotide | cytosol | 1.1.1.35 | WP_068642622.1 or WP_068644278.1 | -
3-hydroxyacyl-CoA dehydrogenase (acetoacetyl-CoA) | (S)-3-Hydroxybutanoyl-CoA + Nicotinamide adenine dinucleotide -> Acetoacetyl-CoA + H+ + Nicotinamide adenine dinucleotide - reduced | cytosol | 1.1.1.35 | WP_068640728.1 or WP_068642442.1 or WP_068642622.1 or WP_084242105.1 | -
3-ketoacyl-CoA thiolase | Acetoacetyl-CoA + Coenzyme A -> 2 Acetyl-CoA | cytosol | 2.3.1.9 | WP_068642352.1 or WP_068644218.1 | -
Acetyl-CoA C-acyltransferase (butanoyl-CoA) (r) | Acetyl-CoA + Butanoyl-CoA <-> 3-Oxohexanoyl-CoA + Coenzyme A | cytosol | 2.3.1.9 | WP_068643640.1 or WP_068644218.1 or WP_068645268.1 | -
3-hydroxyacyl-CoA dehydrogenase (3-oxohexanoyl-CoA) | 3-Oxohexanoyl-CoA + H+ + Nicotinamide adenine dinucleotide - reduced <-> (S)-3-Hydroxyhexanoyl-CoA + Nicotinamide adenine dinucleotide | cytosol | 1.1.1.35 | WP_068642622.1 or WP_068643638.1 or WP_068644278.1 | -
3-hydroxyacyl-CoA dehydrogenase (3-oxohexanoyl-CoA) | (S)-3-Hydroxyhexanoyl-CoA + Nicotinamide adenine dinucleotide -> 3-Oxohexanoyl-CoA + H+ + Nicotinamide adenine dinucleotide - reduced | cytosol | 1.1.1.35 | WP_068642442.1 or WP_068642622.1 or WP_084242105.1 | -
Acetyl-CoA C-acyltransferase (hexanoyl-CoA) (r) | Acetyl-CoA + Hexanoyl-CoA (n-C6:0CoA) <-> 3-Oxooctanoyl-CoA + Coenzyme A | cytosol | 2.3.1.9 | WP_068643640.1 or WP_068644218.1 or WP_068645268.1 | -
3-hydroxyacyl-CoA dehydrogenase (3-oxooctanoyl-CoA) | 3-Oxooctanoyl-CoA + H+ + Nicotinamide adenine dinucleotide - reduced <-> (S)-3-Hydroxyoctanoyl-CoA + Nicotinamide adenine dinucleotide | cytosol | 1.1.1.35 | WP_068642622.1 or WP_068643638.1 or WP_068644278.1 | -
3-hydroxyacyl-CoA dehydrogenase (3-oxooctanoyl-CoA) | (S)-3-Hydroxyoctanoyl-CoA + Nicotinamide adenine dinucleotide -> 3-Oxooctanoyl-CoA + H+ + Nicotinamide adenine dinucleotide - reduced | cytosol | 1.1.1.35 | WP_068642442.1 or WP_068642622.1 or WP_084242105.1 | -
Acetyl-CoA C-acyltransferase (octanoyl-CoA) (r) | Acetyl-CoA + Octanoyl-CoA (n-C8:0CoA) <-> 3-Oxodecanoyl-CoA + Coenzyme A | cytosol | 2.3.1.9 | WP_068643640.1 or WP_068644218.1 or WP_068645268.1 | -
3-hydroxyacyl-CoA dehydrogenase (3-oxodecanoyl-CoA) | 3-Oxodecanoyl-CoA + H+ + Nicotinamide adenine dinucleotide - reduced <-> (S)-3-Hydroxydecanoyl-CoA + Nicotinamide adenine dinucleotide | cytosol | 1.1.1.35 | WP_068642622.1 or WP_068643638.1 or WP_068644278.1 | -
3-hydroxyacyl-CoA dehydratase (3-hydroxydecanoyl-CoA) | (S)-3-Hydroxydecanoyl-CoA <-> Trans-Dec-2-enoyl-CoA + H2O | cytosol | 4.2.1.74 | WP_068640227.1 or WP_068642622.1 or WP_068643630.1 or WP_068644007.1 or WP_068644279.1 or WP_068644616.1 or WP_068644783.1 | -
Acyl-CoA dehydrogenase (decanoyl-CoA) | Decanoyl-CoA (n-C10:0CoA) + Flavin adenine dinucleotide oxidized <-> Trans-Dec-2-enoyl-CoA + Flavin adenine dinucleotide reduced | cytosol | 1.3.99.3 | WP_068641056.1 or WP_068641262.1 or WP_068643524.1 or WP_068643952.1 or WP_068644174.1 or WP_068644175.1 or WP_068645032.1 | -
3-hydroxyacyl-CoA dehydrogenase (3-oxodecanoyl-CoA) | (S)-3-Hydroxydecanoyl-CoA + Nicotinamide adenine dinucleotide -> 3-Oxodecanoyl-CoA + H+ + Nicotinamide adenine dinucleotide - reduced | cytosol | 1.1.1.35 | WP_068642442.1 or WP_068642622.1 or WP_084242105.1 | -
Acetyl-CoA C-acyltransferase (dodecanoyl-CoA) (r) | Acetyl-CoA + Dodecanoyl-CoA (n-C12:0CoA) <-> 3-Oxotetradecanoyl-CoA + Coenzyme A | cytosol | 2.3.1.9 | WP_068643640.1 or WP_068644218.1 or WP_068645268.1 | -
3-hydroxyacyl-CoA dehydrogenase (3-oxotetradecanoyl-CoA) | 3-Oxotetradecanoyl-CoA + H+ + Nicotinamide adenine dinucleotide - reduced <-> (S)-3-Hydroxytetradecanoyl-CoA + Nicotinamide adenine dinucleotide | cytosol | 1.1.1.35 | WP_068642622.1 or WP_068643638.1 or WP_068644278.1 | -
3-hydroxyacyl-CoA dehydrogenase (3-oxotetradecanoyl-CoA) | (S)-3-Hydroxytetradecanoyl-CoA + Nicotinamide adenine dinucleotide -> 3-Oxotetradecanoyl-CoA + H+ + Nicotinamide adenine dinucleotide - reduced | cytosol | 1.1.1.35 | WP_068642442.1 or WP_068642622.1 or WP_084242105.1 | -
Acetyl-CoA C-acyltransferase (tetradecanoyl-CoA) (r) | Acetyl-CoA + Tetradecanoyl-CoA (n-C14:0CoA) <-> 3-Oxohexadecanoyl-CoA + Coenzyme A | cytosol | 2.3.1.9 | WP_068643640.1 or WP_068644218.1 or WP_068645268.1 | -
3-hydroxyacyl-CoA dehydrogenase (3-oxohexadecanoyl-CoA) | 3-Oxohexadecanoyl-CoA + H+ + Nicotinamide adenine dinucleotide - reduced <-> (S)-3-Hydroxyhexadecanoyl-CoA + Nicotinamide adenine dinucleotide | cytosol | 1.1.1.35 | WP_068642622.1 or WP_068643638.1 or WP_068644278.1 | -
3-hydroxyacyl-CoA dehydrogenase (3-oxohexadecanoyl-CoA) | (S)-3-Hydroxyhexadecanoyl-CoA + Nicotinamide adenine dinucleotide -> 3-Oxohexadecanoyl-CoA + H+ + Nicotinamide adenine dinucleotide - reduced | cytosol | 1.1.1.35 | WP_068642442.1 or WP_068642622.1 or WP_084242105.1 | -
Acetyl-CoA acyltransferase (hexadecanoyl-CoA), (r) | 3-Oxooctadecanoyl-CoA + Coenzyme A <-> Acetyl-CoA + Palmitoyl-CoA (n-C16:0CoA) | cytosol | - | WP_068644218.1 or WP_068645268.1 | -
Acetyl-CoA carboxylase | Acetyl-CoA + ATP + Bicarbonate -> ADP + H+ + Malonyl-CoA + Phosphate | cytosol | 6.4.1.2 | WP_068643791.1 and WP_068644537.1 and WP_068644968.1 and WP_084241988.1 | -
Malonyl-CoA-ACP transacylase | Acyl carrier protein + Malonyl-CoA <-> Coenzyme A + Malonyl-[acyl-carrier protein] | cytosol | 2.3.1.86 | WP_068643772.1 or (WP_007830471.1 and WP_068643772.1) | -
Fatty acid biosynthesis (n-C12:0) | Acetoacetyl-ACP + 14 H+ + 4 Malonyl-[acyl-carrier protein] + 10 Nicotinamide adenine dinucleotide phosphate - reduced -> 4 Acyl carrier protein + 4 CO2 + Dodecanoyl-ACP (n-C12:0ACP) + 5 H2O + 10 Nicotinamide adenine dinucleotide phosphate | cytosol | - | WP_068643612.1 and WP_068643773.1 and WP_068643774.1 and WP_068644897.1 | -
Acetyl-CoA ACP transacylase | Acyl carrier protein + Acetyl-CoA <-> Acetyl-ACP + Coenzyme A | cytosol | 2.3.1.86 | WP_068643097.1 or WP_068643771.1 or WP_068643774.1 or WP_068645023.1 or (WP_007830471.1 and WP_068643771.1) | -
Beta-ketoacyl-ACP synthase | Acetyl-ACP + H+ + Malonyl-[acyl-carrier protein] -> Acyl carrier protein + Acetoacetyl-ACP + CO2 | cytosol | 2.3.1.86 | WP_068643097.1 or WP_068643771.1 or WP_068643774.1 or WP_068645023.1 | -
Fatty acid biosynthesis (n-C14:0) | Acetoacetyl-ACP + 17 H+ + 5 Malonyl-[acyl-carrier protein] + 12 Nicotinamide adenine dinucleotide phosphate - reduced -> 5 Acyl carrier protein + 5 CO2 + 6 H2O + Myristoyl-ACP (n-C14:0ACP) + 12 Nicotinamide adenine dinucleotide phosphate | cytosol | - | WP_068643612.1 and WP_068643773.1 and WP_068643774.1 and WP_068644897.1 | -
Fatty acid biosynthesis (n-C16:0) | Acetoacetyl-ACP + 20 H+ + 6 Malonyl-[acyl-carrier protein] + 14 Nicotinamide adenine dinucleotide phosphate - reduced -> 6 Acyl carrier protein + 6 CO2 + 7 H2O + 14 Nicotinamide adenine dinucleotide phosphate + Palmitoyl-ACP (n-C16:0ACP) | cytosol | - | WP_068643612.1 and WP_068643773.1 and WP_068643774.1 and WP_068644897.1 | -
3-hydroxy-myristoyl-ACP synthesis | Dodecanoyl-ACP (n-C12:0ACP) + 2 H+ + Malonyl-[acyl-carrier protein] + Nicotinamide adenine dinucleotide phosphate - reduced -> (R)-3-Hydroxytetradecanoyl-[acyl-carrier protein] + Acyl carrier protein + CO2 + Nicotinamide adenine dinucleotide phosphate | cytosol | - | WP_068643773.1 and WP_068643774.1 | -
Beta-ketoacyl-ACP synthase (2) | Acetyl-CoA + H+ + Malonyl-[acyl-carrier protein] -> Acetoacetyl-ACP + CO2 + Coenzyme A | cytosol | 2.3.1.180 | WP_068643097.1 or WP_068643771.1 or WP_068643774.1 | -
Malonyl-ACP decarboxylase | H+ + Malonyl-[acyl-carrier protein] -> Acetyl-ACP + CO2 | cytosol | 4.1.1.87 | WP_068643097.1 or WP_068643771.1 or WP_068643774.1 | -
Acetyl-CoA C-acyltransferase (decanoyl-CoA) (r) | 3-Oxododecanoyl-CoA + Coenzyme A -> Acetyl-CoA + Decanoyl-CoA (n-C10:0CoA) | cytosol | 2.3.1.9 | WP_068643640.1 or WP_068644218.1 or WP_068645268.1 | -
3-hydroxyacyl-CoA dehydrogenase (3-oxododecanoyl-CoA) | 3-Oxododecanoyl-CoA + H+ + Nicotinamide adenine dinucleotide - reduced <-> (S)-3-Hydroxydodecanoyl-CoA + Nicotinamide adenine dinucleotide | cytosol | 1.1.1.35 | WP_068642622.1 or WP_068643638.1 or WP_068644278.1 | -
3-hydroxyacyl-CoA dehydrogenase (3-oxododecanoyl-CoA) | (S)-3-Hydroxydodecanoyl-CoA + Nicotinamide adenine dinucleotide -> 3-Oxododecanoyl-CoA + H+ + Nicotinamide adenine dinucleotide - reduced | cytosol | 1.1.1.35 | WP_068642442.1 or WP_068642622.1 or WP_084242105.1 | -
3-hydroxyacyl-CoA dehydrogenase (3-oxooctadecanoyl-CoA), peroxisomal | 3-Oxooctadecanoyl-CoA + H+ + Nicotinamide adenine dinucleotide - reduced <-> (S)-3-Hydroxyoctadecanoyl-CoA + Nicotinamide adenine dinucleotide | cytosol | 1.1.1.35 | WP_068642622.1 or WP_068644278.1 | -
3-hydroxyacyl-CoA dehydrogenase (3-oxooctadecanoyl-CoA) | (S)-3-Hydroxyoctadecanoyl-CoA + Nicotinamide adenine dinucleotide -> 3-Oxooctadecanoyl-CoA + H+ + Nicotinamide adenine dinucleotide - reduced | cytosol | 1.1.1.35 | WP_068642622.1 or WP_084242105.1 | -

Genes: WP_068640243.1, WP_068641263.1, WP_068642584.1, WP_068643640.1, WP_068644176.1, WP_068644218.1, WP_068645268.1, WP_068643791.1, WP_068644537.1, WP_068644968.1, WP_084241988.1, WP_068641056.1, WP_068641262.1, WP_068642348.1, WP_068643524.1, WP_068643952.1, WP_068644174.1, WP_068644175.1, WP_068645032.1, WP_068643097.1, WP_068643771.1, WP_068643774.1, WP_068645023.1, WP_007830471.1, WP_068643612.1, WP_068643773.1, WP_068644897.1, WP_068640227.1, WP_068643630.1, WP_068644007.1, WP_068644279.1, WP_068644616.1, WP_084242105.1, WP_068640728.1, WP_068642622.1, WP_068644783.1, WP_068644278.1, WP_068642442.1, WP_068643638.1, WP_068642352.1, WP_068643772.1